Organism: Varunaivibrio sulfuroxidans. Proteins placed by automatic annotation (unreviewed entries).

Sub-pathway: CoA from (R)-pantothenate
Step 1 of 5: pantothenate kinase (EC 2.7.1.33). Genes: coaX (EDD55_102181, A0A4R3JDL2)
  (R)-pantothenate + ATP = (R)-4'-phosphopantothenate + ADP + H(+) [RHEA:16373]
Step 3 of 5: phosphopantothenoylcysteine decarboxylase (EC 4.1.1.36); phosphopantothenate--cysteine ligase (CTP) (EC 6.3.2.5). Genes: coaBC (EDD55_101450, A0A4R3JIK7)
  N-[(R)-4-phosphopantothenoyl]-L-cysteine + H(+) = (R)-4'-phosphopantetheine + CO2 [RHEA:16793]
  (R)-4'-phosphopantothenate + L-cysteine + CTP = N-[(R)-4-phosphopantothenoyl]-L-cysteine + CMP + diphosphate + H(+) [RHEA:19397]
Step 4 of 5: pantetheine-phosphate adenylyltransferase (EC 2.7.7.3). Genes: coaD (EDD55_10884, A0A4R3J7C3)
  (R)-4'-phosphopantetheine + ATP + H(+) = 3'-dephospho-CoA + diphosphate [RHEA:19801]
Step 5 of 5: dephospho-CoA kinase (EC 2.7.1.24). Genes: coaE (EDD55_101200, A0A4R3JFF3)
  3'-dephospho-CoA + ATP = ADP + CoA + H(+) [RHEA:18245]

Pathway: coenzyme A biosynthesis (cofactor biosynthesis) in Varunaivibrio sulfuroxidans.
